Tetrahydrofolate interconversion in Desulfatibacillum aliphaticivorans

Class: One-carbon metabolism. Proteins placed by automatic annotation (unreviewed entries).

Member: methylenetetrahydrofolate reductase (NADH) (EC 1.5.1.54); methylenetetrahydrofolate reductase [NAD(P)H] (EC 1.5.1.20). Genes: Dalk_2556 (B8FFI9), Dalk_2561 (B8FFJ4), Dalk_1779 (B8FFS1), Dalk_3263 (B8FJ26), Dalk_3267 (B8FJ30), Dalk_2779 (B8FKU9)
  (6S)-5-methyl-5,6,7,8-tetrahydrofolate + NAD(+) = (6R)-5,10-methylene-5,6,7,8-tetrahydrofolate + NADH + H(+) [RHEA:19821]
